# Carbohydrate metabolism > ribose metabolism > ribokinase

Organism: Oropetium thomaeum
Source: MapMan bin assignment (PLAZA 5.0)

Genes assigned to this bin (1):
- Ot_Chr3_g11683

Identifier: 3.8.1
Parent bin: Carbohydrate metabolism > ribose metabolism
